Pathway: Biosynthesis of unsaturated fatty acids - Anneissia japonica (feather star)
KEGG pathway ajc01040
Organism: Anneissia japonica (feather star) (Eukaryotes > Animals > other Deuterostomes > Echinoderms)
Genes are placed on KEGG's reference pathway by orthology. The organism may not use every step.
Class: Metabolism > Lipid metabolism

beta-Oxidation, peroxisome, VLCFA (module M00861, complete in this genome):
1. (6Z,9Z,12Z,15Z,18Z,21Z)-Tetracosahexaenoyl-CoA => (2E,6Z,9Z,12Z,15Z,18Z,21Z)-Tetracosaheptaenoyl-CoA. (6Z,9Z,12Z,15Z,18Z,21Z)-Tetracosahexaenoyl-CoA + Oxygen <=> (2E,6Z,9Z,12Z,15Z,18Z,21Z)-Tetracosaheptaenoyl-CoA + Hydrogen peroxide (R07934, EC 1.3.3.6). Catalysed by acyl-CoA oxidase: 117119998, 117121920, 117107837.
2. (2E,6Z,9Z,12Z,15Z,18Z,21Z)-Tetracosaheptaenoyl-CoA => (3R,6Z,9Z,12Z,15Z,18Z,21Z)-3-Hydroxytetracosahexaenoyl-CoA. (3R,6Z,9Z,12Z,15Z,18Z,21Z)-3-Hydroxytetracosahexaenoyl-CoA <=> (2E,6Z,9Z,12Z,15Z,18Z,21Z)-Tetracosaheptaenoyl-CoA + H2O (R07935, EC 4.2.1.119). Catalysed by (3R)-3-hydroxyacyl-CoA dehydrogenase / 3a,7a,12a-trihydroxy-5b-cholest-24-enoyl-CoA hydratase / enoyl-CoA hydratase 2: 117122621.
3. (3R,6Z,9Z,12Z,15Z,18Z,21Z)-3-Hydroxytetracosahexaenoyl-CoA => (6Z,9Z,12Z,15Z,18Z,21Z)-3-Oxotetracosahexaenoyl-CoA. (3R,6Z,9Z,12Z,15Z,18Z,21Z)-3-Hydroxytetracosahexaenoyl-CoA + NAD+ <=> (6Z,9Z,12Z,15Z,18Z,21Z)-3-Oxotetracosahexaenoyl-CoA + NADH + H+ (R07936, EC 1.1.1.-). Catalysed by (3R)-3-hydroxyacyl-CoA dehydrogenase / 3a,7a,12a-trihydroxy-5b-cholest-24-enoyl-CoA hydratase / enoyl-CoA hydratase 2: 117122621.
4. (6Z,9Z,12Z,15Z,18Z,21Z)-3-Oxotetracosahexaenoyl-CoA => (4Z,7Z,10Z,13Z,16Z,19Z)-Docosahexaenoyl-CoA. (4Z,7Z,10Z,13Z,16Z,19Z)-Docosahexaenoyl-CoA + Acetyl-CoA <=> CoA + (6Z,9Z,12Z,15Z,18Z,21Z)-3-Oxotetracosahexaenoyl-CoA (R07937, EC 2.3.1.16). Catalysed by acetyl-CoA acyltransferase 1: 117119792.
5. New starting compound: (6Z,9Z,12Z,15Z,18Z)-Tetracosapentaenoyl-CoA => (2E,6Z,9Z,12Z,15Z,18Z)-Tetracosahexaenoyl-CoA. (6Z,9Z,12Z,15Z,18Z)-Tetracosapentaenoyl-CoA + Oxygen <=> (2E,6Z,9Z,12Z,15Z,18Z)-Tetracosahexaenoyl-CoA + Hydrogen peroxide (R07950, EC 1.3.3.6). Catalysed by acyl-CoA oxidase: 117119998, 117121920, 117107837.
6. (2E,6Z,9Z,12Z,15Z,18Z)-Tetracosahexaenoyl-CoA => (3R,6Z,9Z,12Z,15Z,18Z)-3-Hydroxytetracosapentaenoyl-CoA. (3R,6Z,9Z,12Z,15Z,18Z)-3-Hydroxytetracosapentaenoyl-CoA <=> (2E,6Z,9Z,12Z,15Z,18Z)-Tetracosahexaenoyl-CoA + H2O (R07951, EC 4.2.1.119). Catalysed by (3R)-3-hydroxyacyl-CoA dehydrogenase / 3a,7a,12a-trihydroxy-5b-cholest-24-enoyl-CoA hydratase / enoyl-CoA hydratase 2: 117122621.
7. (3R,6Z,9Z,12Z,15Z,18Z)-3-Hydroxytetracosapentaenoyl-CoA => (6Z,9Z,12Z,15Z,18Z)-3-Oxotetracosapentaenoyl-CoA. (3R,6Z,9Z,12Z,15Z,18Z)-3-Hydroxytetracosapentaenoyl-CoA + NAD+ <=> (6Z,9Z,12Z,15Z,18Z)-3-Oxotetracosapentaenoyl-CoA + NADH + H+ (R07952, EC 1.1.1.-). Catalysed by (3R)-3-hydroxyacyl-CoA dehydrogenase / 3a,7a,12a-trihydroxy-5b-cholest-24-enoyl-CoA hydratase / enoyl-CoA hydratase 2: 117122621.
8. (6Z,9Z,12Z,15Z,18Z)-3-Oxotetracosapentaenoyl-CoA => (4Z,7Z,10Z,13Z,16Z)-Docosapentaenoyl-CoA. (4Z,7Z,10Z,13Z,16Z)-Docosapentaenoyl-CoA + Acetyl-CoA <=> CoA + (6Z,9Z,12Z,15Z,18Z)-3-Oxotetracosapentaenoyl-CoA (R07953, EC 2.3.1.16). Catalysed by acetyl-CoA acyltransferase 1: 117119792.

Further reactions:
* Palmitoyl-CoA => Hexadecanoic acid. Palmitoyl-CoA + H2O <=> CoA + Hexadecanoic acid (R01274, EC 3.1.2.2). Catalysed by acyl-coenzyme A thioesterase 7: 117121393.
* Palmitoyl-CoA => 3-Oxostearoyl-CoA + CO2 + CoA. Malonyl-CoA + Palmitoyl-CoA <=> 3-Oxostearoyl-CoA + CoA + CO2 (R07758, EC 2.3.1.199). Catalysed by elongation of very long chain fatty acids protein 6: 117118967, 117101639, 117122440, 117110039.
* 3-Oxostearoyl-CoA + NADPH + H+ => NADP+ + 3-Hydroxyoctadecanoyl-CoA. 3-Oxostearoyl-CoA + NADPH + H+ <=> 3-Hydroxyoctadecanoyl-CoA + NADP+ (R07759, EC 1.1.1.330). Catalysed by 17beta-estradiol 17-dehydrogenase / very-long-chain 3-oxoacyl-CoA reductase: 117117684, 117118572.
* 3-Hydroxyoctadecanoyl-CoA => (2E)-Octadecenoyl-CoA. 3-Hydroxyoctadecanoyl-CoA <=> (2E)-Octadecenoyl-CoA + H2O (R07760, EC 4.2.1.134). Catalysed by very-long-chain (3R)-3-hydroxyacyl-CoA dehydratase: 117103062.
* NADPH + H+ + (2E)-Octadecenoyl-CoA => Stearoyl-CoA. (2E)-Octadecenoyl-CoA + NADPH + H+ <=> Stearoyl-CoA + NADP+ (R07761, EC 1.3.1.93). Catalysed by very-long-chain enoyl-CoA reductase: 117112920.
* Stearoyl-CoA => Oleoyl-CoA. Stearoyl-CoA + 2 Ferrocytochrome b5 + Oxygen + 2 H+ <=> Oleoyl-CoA + 2 Ferricytochrome b5 + 2 H2O (R02222, EC 1.14.19.1). Catalysed by stearoyl-CoA desaturase (Delta-9 desaturase): 117121845, 117121859.
* Oleoyl-CoA => (9Z)-Octadecenoic acid. Oleoyl-CoA + H2O <=> CoA + (9Z)-Octadecenoic acid (R08176, EC 3.1.2.2). Catalysed by acyl-coenzyme A thioesterase 7: 117121393.
* Linoleoyl-CoA => gamma-Linolenoyl-CoA. Linoleoyl-CoA + 2 Ferrocytochrome b5 + Oxygen + 2 H+ <=> gamma-Linolenoyl-CoA + 2 Ferricytochrome b5 + 2 H2O (R03814, EC 1.14.19.3). Catalysed by acyl-CoA 6-desaturase (Delta-6 desaturase): 117113999.
* gamma-Linolenoyl-CoA => (6Z,9Z,12Z)-Octadecatrienoic acid. gamma-Linolenoyl-CoA + H2O <=> CoA + (6Z,9Z,12Z)-Octadecatrienoic acid (R08181, EC 3.1.2.2). Catalysed by acyl-coenzyme A thioesterase 7: 117121393.
* Linoleoyl-CoA => Linoleate. Linoleoyl-CoA + H2O <=> CoA + Linoleate (R08177, EC 3.1.2.2). Catalysed by acyl-coenzyme A thioesterase 7: 117121393.
* (9Z,12Z,15Z)-Octadecatrienoyl-CoA => (6Z,9Z,12Z,15Z)-Octadecatetraenoyl-CoA. (9Z,12Z,15Z)-Octadecatrienoyl-CoA + 2 Ferrocytochrome b5 + Oxygen + 2 H+ <=> (6Z,9Z,12Z,15Z)-Octadecatetraenoyl-CoA + 2 Ferricytochrome b5 + 2 H2O (R07933, EC 1.14.19.3). Catalysed by acyl-CoA 6-desaturase (Delta-6 desaturase): 117113999.
* (9Z,12Z,15Z)-Octadecatrienoyl-CoA => (9Z,12Z,15Z)-Octadecatrienoic acid. (9Z,12Z,15Z)-Octadecatrienoyl-CoA + H2O <=> CoA + (9Z,12Z,15Z)-Octadecatrienoic acid (R08178, EC 3.1.2.2). Catalysed by acyl-coenzyme A thioesterase 7: 117121393.
* Oleoyl-CoA => (6Z,9Z)-Octadecadienoyl-CoA. Oleoyl-CoA + 2 Ferrocytochrome b5 + Oxygen + 2 H+ <=> (6Z,9Z)-Octadecadienoyl-CoA + 2 Ferricytochrome b5 + 2 H2O (R12167, EC 1.14.19.3). Catalysed by acyl-CoA 6-desaturase (Delta-6 desaturase): 117113999.
* Stearoyl-CoA => Octadecanoic acid. Stearoyl-CoA + H2O <=> CoA + Octadecanoic acid (R08174, EC 3.1.2.2). Catalysed by acyl-coenzyme A thioesterase 7: 117121393.
* (9Z,12Z,15Z,18Z,21Z)-Tetracosapentaenoyl-CoA => (6Z,9Z,12Z,15Z,18Z,21Z)-Tetracosahexaenoyl-CoA. (9Z,12Z,15Z,18Z,21Z)-Tetracosapentaenoyl-CoA + 2 Ferrocytochrome b5 + Oxygen + 2 H+ <=> (6Z,9Z,12Z,15Z,18Z,21Z)-Tetracosahexaenoyl-CoA + 2 Ferricytochrome b5 + 2 H2O (R11110, EC 1.14.19.3). Catalysed by acyl-CoA 6-desaturase (Delta-6 desaturase): 117113999.
* (9Z,12Z,15Z,18Z)-Tetracosatetraenoyl-CoA => (6Z,9Z,12Z,15Z,18Z)-Tetracosapentaenoyl-CoA. (9Z,12Z,15Z,18Z)-Tetracosatetraenoyl-CoA + 2 Ferrocytochrome b5 + Oxygen + 2 H+ <=> (6Z,9Z,12Z,15Z,18Z)-Tetracosapentaenoyl-CoA + 2 Ferricytochrome b5 + 2 H2O (R11111, EC 1.14.19.3). Catalysed by acyl-CoA 6-desaturase (Delta-6 desaturase): 117113999.
* Icosenoyl-CoA => (8Z,11Z)-Icosadienoyl-CoA. Icosenoyl-CoA + 2 Ferrocytochrome b5 + Oxygen + 2 H+ <=> (8Z,11Z)-Icosadienoyl-CoA + 2 Ferricytochrome b5 + 2 H2O (R12168, EC 1.14.19.3). Catalysed by acyl-CoA 6-desaturase (Delta-6 desaturase): 117113999.
* (8Z,11Z)-Icosadienoyl-CoA => (5Z,8Z,11Z)-Icosatrienoyl-CoA. (8Z,11Z)-Icosadienoyl-CoA + 2 Ferrocytochrome b5 + Oxygen + 2 H+ <=> (5Z,8Z,11Z)-Icosatrienoyl-CoA + 2 Ferricytochrome b5 + 2 H2O (R12169, EC 1.14.19.44). Catalysed by acyl-CoA (8-3)-desaturase (Delta-5 desaturase): 117125539.
* (11Z,14Z,17Z)-Icosatrienoyl-CoA => (8Z,11Z,14Z,17Z)-Icosatetraenoyl-CoA. (11Z,14Z,17Z)-Icosatrienoyl-CoA + 2 Ferrocytochrome b5 + Oxygen + 2 H+ <=> (8Z,11Z,14Z,17Z)-Icosatetraenoyl-CoA + 2 Ferricytochrome b5 + 2 H2O (R12170, EC 1.14.19.3). Catalysed by acyl-CoA 6-desaturase (Delta-6 desaturase): 117113999.
* (8Z,11Z,14Z,17Z)-Icosatetraenoyl-CoA => (5Z,8Z,11Z,14Z,17Z)-Icosapentaenoyl-CoA. (8Z,11Z,14Z,17Z)-Icosatetraenoyl-CoA + 2 Ferrocytochrome b5 + Oxygen + 2 H+ <=> (5Z,8Z,11Z,14Z,17Z)-Icosapentaenoyl-CoA + 2 Ferricytochrome b5 + 2 H2O (R11060, EC 1.14.19.44). Catalysed by acyl-CoA (8-3)-desaturase (Delta-5 desaturase): 117125539.
* (11Z,14Z)-Icosadienoyl-CoA => 8,11,14-Eicosatrienoyl-CoA. (11Z,14Z)-Icosadienoyl-CoA + 2 Ferrocytochrome b5 + Oxygen + 2 H+ <=> 8,11,14-Eicosatrienoyl-CoA + 2 Ferricytochrome b5 + 2 H2O (R12171, EC 1.14.19.3). Catalysed by acyl-CoA 6-desaturase (Delta-6 desaturase): 117113999.
* 8,11,14-Eicosatrienoyl-CoA => Arachidonyl-CoA. 8,11,14-Eicosatrienoyl-CoA + 2 Ferrocytochrome b5 + Oxygen + 2 H+ <=> Arachidonyl-CoA + 2 Ferricytochrome b5 + 2 H2O (R11059, EC 1.14.19.44). Catalysed by acyl-CoA (8-3)-desaturase (Delta-5 desaturase): 117125539.
* Palmitoyl-CoA => Sapienoyl-CoA. Palmitoyl-CoA + 2 Ferrocytochrome b5 + Oxygen + 2 H+ <=> Sapienoyl-CoA + 2 Ferricytochrome b5 + 2 H2O (R12172, EC 1.14.19.3). Catalysed by acyl-CoA 6-desaturase (Delta-6 desaturase): 117113999.
* Palmitoyl-CoA => Palmitoleoyl-CoA. Palmitoyl-CoA + 2 Ferrocytochrome b5 + Oxygen + 2 H+ <=> Palmitoleoyl-CoA + 2 Ferricytochrome b5 + 2 H2O (R12173, EC 1.14.19.1). Catalysed by stearoyl-CoA desaturase (Delta-9 desaturase): 117121845, 117121859.

Other genes on the map:
* 117106541: elongation of very long chain fatty acids protein 4-like [K10249; EC 2.3.1.199]
* 117108268: elongation of very long chain fatty acids protein 4-like [K10249; EC 2.3.1.199]
* 117108270: elongation of very long chain fatty acids protein 4-like [K10249; EC 2.3.1.199]
* 117110137: elongation of very long chain fatty acids protein 4-like [K10249; EC 2.3.1.199]
* 117112392: elongation of very long chain fatty acids protein 7-like [K10250; EC 2.3.1.199]
* 117105456: acyl-coenzyme A amino acid N-acyltransferase 2-like isoform X1 [K00659; EC 2.3.1.65, 3.1.2.27, 3.1.2.2]
* 117105473: bile acid-CoA:amino acid N-acyltransferase-like [K00659; EC 2.3.1.65, 3.1.2.27, 3.1.2.2]

Modules complete in this genome:
* Fatty acid elongation in endoplasmic reticulum (M00415)
* beta-Oxidation, peroxisome, VLCFA (M00861)
